A KEGG organism pathway
Organism: Entomospira nematocerorum (Prokaryotes > Bacteria > Spirochaetota > Entomospira)
Genes are placed on KEGG's reference pathway by orthology. The organism may not use every step.
Only part of this genome's gene assignments is listed here.

Reaction sequence 1 (genes listed for only part of it)
1) D-Glyceraldehyde 3-phosphate + Pyruvate <=> 1-Deoxy-D-xylulose 5-phosphate. Reaction R05636.
2) 1-Deoxy-D-xylulose 5-phosphate => 2-C-Methyl-D-erythritol 4-phosphate. Reaction R05688.
3) 2-C-Methyl-D-erythritol 4-phosphate => 4-(Cytidine 5'-diphospho)-2-C-methyl-D-erythritol. Reaction R05633.
4) 4-(Cytidine 5'-diphospho)-2-C-methyl-D-erythritol => 2-Phospho-4-(cytidine 5'-diphospho)-2-C-methyl-D-erythritol. 4-(Cytidine 5'-diphospho)-2-C-methyl-D-erythritol + ATP <=> 2-Phospho-4-(cytidine 5'-diphospho)-2-C-methyl-D-erythritol + ADP (R05634, EC 2.7.1.148). Catalysed by 4-diphosphocytidyl-2-C-methyl-D-erythritol kinase: ispE (PVA44_06385).
5) 2-Phospho-4-(cytidine 5'-diphospho)-2-C-methyl-D-erythritol => 2-C-Methyl-D-erythritol 2,4-cyclodiphosphate. 2-Phospho-4-(cytidine 5'-diphospho)-2-C-methyl-D-erythritol <=> 2-C-Methyl-D-erythritol 2,4-cyclodiphosphate + CMP (R05637, EC 4.6.1.12). Catalysed by 2-C-methyl-D-erythritol 2,4-cyclodiphosphate synthase: ispF (PVA44_01275).
6) 2-C-Methyl-D-erythritol 2,4-cyclodiphosphate => 1-Hydroxy-2-methyl-2-butenyl 4-diphosphate. 2-C-Methyl-D-erythritol 2,4-cyclodiphosphate + 2 Reduced ferredoxin <=> 1-Hydroxy-2-methyl-2-butenyl 4-diphosphate + H2O + 2 Oxidized ferredoxin (R08689, EC 1.17.7.1). Catalysed by (E)-4-hydroxy-3-methylbut-2-enyl-diphosphate synthase: ispG (PVA44_00045). Alternatively: 1-Hydroxy-2-methyl-2-butenyl 4-diphosphate + H2O + Oxidized flavodoxin <=> 2-C-Methyl-D-erythritol 2,4-cyclodiphosphate + Reduced flavodoxin (R10859, EC 1.17.7.3). Catalysed by (E)-4-hydroxy-3-methylbut-2-enyl-diphosphate synthase: ispG.
7) 1-Hydroxy-2-methyl-2-butenyl 4-diphosphate => Isopentenyl diphosphate. 1-Hydroxy-2-methyl-2-butenyl 4-diphosphate + 2 Reduced ferredoxin + 2 H+ <=> Isopentenyl diphosphate + 2 Oxidized ferredoxin + H2O (R05884, EC 1.17.7.4). Catalysed by 4-hydroxy-3-methylbut-2-en-1-yl diphosphate reductase: ispH (PVA44_03665).
8) Isopentenyl diphosphate <=> Dimethylallyl diphosphate. Reaction R01123.

Further reactions
1-Hydroxy-2-methyl-2-butenyl 4-diphosphate => Dimethylallyl diphosphate. Dimethylallyl diphosphate + 2 Oxidized ferredoxin + H2O <=> 1-Hydroxy-2-methyl-2-butenyl 4-diphosphate + 2 Reduced ferredoxin + 2 H+ (R08210, EC 1.17.7.4). Catalysed by 4-hydroxy-3-methylbut-2-en-1-yl diphosphate reductase: ispH.
trans,trans-Farnesyl diphosphate => di-trans,poly-cis-Undecaprenyl diphosphate. trans,trans-Farnesyl diphosphate + 8 Isopentenyl diphosphate <=> di-trans,poly-cis-Undecaprenyl diphosphate + 8 Diphosphate (R06447, EC 2.5.1.31). Catalysed by undecaprenyl diphosphate synthase: uppS (PVA44_00085).

This pathway is Terpenoid backbone biosynthesis - Entomospira nematocerorum.
KEGG pathway enem00900
Class: Metabolism > Metabolism of terpenoids and polyketides

Terpenoids, also known as isoprenoids, are a large class of natural products consisting of isoprene (C5) units. There are two biosynthetic pathways, the mevalonate pathway and the non-mevalonate pathway or the MEP/DOXP pathway, for the terpenoid building blocks: isopentenyl diphosphate (IPP) and dimethylallyl diphosphate (DMAPP). The action of prenyltransferases then generates higher-order building blocks: geranyl diphosphate (GPP), farsenyl diphosphate (FPP), and geranylgeranyl diphosphate (GGPP), which are the precursors of monoterpenoids (C10), sesquiterpenoids (C15), and diterpenoids (C20), respectively. Condensation of these building blocks gives rise to the precursors of sterols (C30) and carotenoids (C40). The MEP/DOXP pathway is absent in higher animals and fungi, but in green plants the MEP/DOXP and mevalonate pathways co-exist in separate cellular compartments. The MEP/DOXP pathway, operating in the plastids, is responsible for the formation of essential oil monoterpenes and linalyl acetate, some sesquiterpenes, diterpenes, and carotenoids and phytol. The mevalonate pathway, operating in the cytosol, gives rise to triterpenes, sterols, and most sesquiterpenes.
